# Ether lipid metabolism - Klebsiella africana
KEGG pathway kar00565
Organism: Klebsiella africana (Prokaryotes > Bacteria > Enterobacteria > Klebsiella)
Derived from the reference map by orthology, which does not show that the pathway is active here.
Class: Metabolism > Lipid metabolism

Reactions:
* O-1-Alk-1-enyl-2-acyl-sn-glycero-3-phosphoethanolamine => 1-(1-Alkenyl)-sn-glycero-3-phosphoethanolamine. O-1-Alk-1-enyl-2-acyl-sn-glycero-3-phosphoethanolamine + H2O <=> 1-(1-Alkenyl)-sn-glycero-3-phosphoethanolamine + Carboxylate (R07379, EC 3.1.1.4). Catalysed by phospholipase A1/A2: pldA (LGL98_24085).
* 1-Radyl-2-acyl-sn-glycero-3-phosphocholine => 1-Organyl-2-lyso-sn-glycero-3-phosphocholine. 1-Radyl-2-acyl-sn-glycero-3-phosphocholine + H2O <=> 1-Organyl-2-lyso-sn-glycero-3-phosphocholine + Carboxylate (R07387, EC 3.1.1.4). Catalysed by phospholipase A1/A2: pldA.
